Central Metabolism in Thermorudis peleae KI4
Subsystem of EMBL GEMs Thermorudis peleae KI4, a genome-scale metabolic model of Thermorudis peleae KI4. It holds 6 reactions and 7 genes.
The model file names no subsystems; reactions are grouped by the subsystem or pathway that their identifiers have in BiGG, VMH, KEGG or MetaCyc, so a group may be only a fragment of its pathway.

- FAD + Glycerol 3-phosphate → Dihydroxyacetone phosphate + FADH2 in the cytosol. Glycerol-3-phosphate dehydrogenase (FAD) (EC 1.1.99.5), encoded by WP_038040485.1.
- Butanoyl-CoA ⇌ Isobutyryl-CoA in the cytosol. Isobutyryl-CoA mutase (EC 5.4.99.13), encoded by WP_038040313.1 and WP_051914522.1.
- Myo-Inositol + NAD+ → H+ + NADH + 2-Inosose in the cytosol. Inositol 2-dehydrogenase (EC 1.1.1.18), encoded by WP_038039184.1 or WP_051914217.1 or WP_081886998.1.
- Acetoacetate + Succinyl-CoA → Acetoacetyl-CoA + Succinate in the cytosol. 3-oxoacid CoA-transferase (Succinyl-CoA: acetoacetate) (EC 2.8.3.5), no gene assigned.
- Menaquinone 8 [cytosol] + Succinate [cytosol] + 2 H+ [periplasm] → Fumarate [cytosol] + 2 H+ [cytosol] + Menaquinol 8 [cytosol]. Fumarate reductase / succinate dehydrogenase (irreversible) (periplasmic, membrane potential dissipating), no gene assigned.
- ATP + Phosphate + Pyruvate → AMP + H+ + Phosphoenolpyruvate + Diphosphate in the cytosol. Pyruvate,phosphate dikinase. (EC 2.7.9.1), encoded by WP_038038944.1.

Genes: WP_038040485.1, WP_038040313.1, WP_051914522.1, WP_038039184.1, WP_051914217.1, WP_081886998.1, WP_038038944.1